NAD(+) biosynthesis in Nitrosospira lacus

Class: Cofactor biosynthesis. Proteins placed by automatic annotation (unreviewed entries).

Sub-pathway: iminoaspartate from L-aspartate (oxidase route)
Step 1 of 1: L-aspartate oxidase (EC 1.4.3.16). Genes: EBAPG3_011520 (A0A1W6SRD8)
  L-aspartate + O2 = iminosuccinate + H2O2 [RHEA:25876]

Sub-pathway: nicotinate D-ribonucleotide from nicotinate
Step 1 of 1: nicotinate phosphoribosyltransferase (EC 6.3.4.21). Genes: EBAPG3_006760 (A0A1W6SNW5)
  5-phospho-alpha-D-ribose 1-diphosphate + nicotinate + ATP + H2O = nicotinate beta-D-ribonucleotide + ADP + phosphate + diphosphate [RHEA:36163]

Sub-pathway: quinolinate from iminoaspartate
Step 1 of 1: quinolinate synthase (EC 2.5.1.72). Genes: nadA (EBAPG3_005165, A0A1W6SN07)
  iminosuccinate + dihydroxyacetone phosphate = quinolinate + phosphate + 2 H2O + H(+) [RHEA:25888]

Sub-pathway: nicotinate D-ribonucleotide from quinolinate
Step 1 of 1: nicotinate-nucleotide diphosphorylase (carboxylating) (EC 2.4.2.19). Genes: EBAPG3_007435 (A0A1W6SPA2)
  nicotinate beta-D-ribonucleotide + CO2 + diphosphate = quinolinate + 5-phospho-alpha-D-ribose 1-diphosphate + 2 H(+) [RHEA:12733]

Sub-pathway: deamido-NAD(+) from nicotinate D-ribonucleotide
Step 1 of 1: nicotinate-nucleotide adenylyltransferase (EC 2.7.7.18). Genes: nadD (EBAPG3_003900, A0A1W6ST78)
  nicotinate beta-D-ribonucleotide + ATP + H(+) = deamido-NAD(+) + diphosphate [RHEA:22860]

Sub-pathway: NAD(+) from deamido-NAD(+) (L-Gln route)
Step 1 of 1: NAD(+) synthase (glutamine-hydrolyzing) (EC 6.3.5.1). Genes: nadE (EBAPG3_001135, A0A1W6SL19)
  deamido-NAD(+) + L-glutamine + ATP + H2O = L-glutamate + AMP + diphosphate + NAD(+) + H(+) [RHEA:24384]
